Biotin metabolism - Saccharomyces paradoxus
KEGG pathway spao00780
Organism: Saccharomyces paradoxus (Eukaryotes > Fungi > Ascomycetes > Saccharomycetes)
Genes are placed on KEGG's reference pathway by orthology. The organism may not use every step.
Class: Metabolism > Metabolism of cofactors and vitamins

Biotin biosynthesis, pimeloyl-ACP/CoA => biotin (module M00123, partly present):
Step 1: Pimeloyl-[acyl-carrier protein] => 8-Amino-7-oxononanoate. Reaction R10124. No gene is listed for this step.
Step 2: New starting compound: Pimeloyl-CoA => 8-Amino-7-oxononanoate. Reaction R03210. No gene is listed for this step.
Step 3: 8-Amino-7-oxononanoate => 7,8-Diaminononanoate. S-Adenosyl-L-methionine + 8-Amino-7-oxononanoate <=> S-Adenosyl-4-methylthio-2-oxobutanoate + 7,8-Diaminononanoate (R03231, EC 2.6.1.62). Catalysed by adenosylmethionine---8-amino-7-oxononanoate aminotransferase: SPAR_A00825, SPAR_H02545, SPAR_N03600.
Step 4: 7,8-Diaminononanoate => Dethiobiotin. ATP + 7,8-Diaminononanoate + CO2 <=> ADP + Orthophosphate + Dethiobiotin (R03182, EC 6.3.3.3). Catalysed by dethiobiotin synthetase: SPAR_N03590.
Step 5: Dethiobiotin => Biotin. Dethiobiotin + Sulfur donor + 2 S-Adenosyl-L-methionine + 2 e- + 2 H+ <=> Biotin + 2 L-Methionine + 2 5'-Deoxyadenosine (R01078, EC 2.8.1.6). Catalysed by biotin synthase: SPAR_G04920.

Further reactions:
* Malonyl-[acp] methyl ester => 3-Ketoglutaryl-[acp] methyl ester. Malonyl-[acp] methyl ester + Malonyl-[acyl-carrier protein] <=> 3-Ketoglutaryl-[acp] methyl ester + CO2 + Acyl-carrier protein (R10115, EC 2.3.1.179). Catalysed by 3-oxoacyl-[acyl-carrier-protein] synthase II: SPAR_E01360.
* 3-Ketoglutaryl-[acp] methyl ester => 3-Hydroxyglutaryl-[acp] methyl ester. 3-Ketoglutaryl-[acp] methyl ester + NADPH + H+ <=> 3-Hydroxyglutaryl-[acp] methyl ester + NADP+ (R10116, EC 1.1.1.100). Catalysed by 3-oxoacyl-[acyl-carrier protein] reductase: SPAR_K01560.
* Glutaryl-[acp] methyl ester => 3-Ketopimeloyl-[acp] methyl ester. Glutaryl-[acp] methyl ester + Malonyl-[acyl-carrier protein] <=> 3-Ketopimeloyl-[acp] methyl ester + CO2 + Acyl-carrier protein (R10119, EC 2.3.1.179). Catalysed by 3-oxoacyl-[acyl-carrier-protein] synthase II: SPAR_E01360.
* 3-Ketopimeloyl-[acp] methyl ester => 3-Hydroxypimeloyl-[acp] methyl ester. 3-Ketopimeloyl-[acp] methyl ester + NADPH + H+ <=> 3-Hydroxypimeloyl-[acp] methyl ester + NADP+ (R10120, EC 1.1.1.100). Catalysed by 3-oxoacyl-[acyl-carrier protein] reductase: SPAR_K01560.
* 8-Amino-7-(carboxyamino)nonanoate => Dethiobiotin. 8-Amino-7-(carboxyamino)nonanoate + ATP <=> Dethiobiotin + ADP + Orthophosphate (R12934, EC 6.3.3.3). Catalysed by dethiobiotin synthetase: SPAR_N03590.
* Biotin => Biotinyl-5'-AMP. ATP + Biotin <=> Diphosphate + Biotinyl-5'-AMP (R01074, EC 6.3.4.10, 6.3.4.11, 6.3.4.15, 6.3.4.9). Catalysed by biotin---protein ligase: SPAR_D00970.
* Biotinyl-5'-AMP => Holo-[carboxylase]. Biotinyl-5'-AMP + Apo-[carboxylase] <=> AMP + Holo-[carboxylase] (R05145, EC 6.3.4.10, 6.3.4.11, 6.3.4.15, 6.3.4.9). Catalysed by biotin---protein ligase: SPAR_D00970.
